MapMan bin: RNA biosynthesis > transcriptional regulation (part 2 of 2)
Species: Trochodendron aralioides
Database: MapMan bin assignment (PLAZA 5.0)
Identifier: 15.5
Parent bin: RNA biosynthesis
Child terms with annotated genes: RNA biosynthesis > transcriptional regulation > C2C2 transcription factor superfamily (129); RNA biosynthesis > transcriptional regulation > transcription factor (E2F) (8); RNA biosynthesis > transcriptional regulation > transcription factor (EIL) (4); RNA biosynthesis > transcriptional regulation > transcription factor (GRAS) (65); RNA biosynthesis > transcriptional regulation > transcription factor (HSF) (40); RNA biosynthesis > transcriptional regulation > transcription factor (MADS/AGL) (84); RNA biosynthesis > transcriptional regulation > transcription factor (C2H2-ZF) (134); RNA biosynthesis > transcriptional regulation > transcription factor (C3H-ZF) (63); RNA biosynthesis > transcriptional regulation > transcription factor (NAC) (134); RNA biosynthesis > transcriptional regulation > transcription factor (SBP) (31); RNA biosynthesis > transcriptional regulation > transcription factor (TCP) (32); RNA biosynthesis > transcriptional regulation > MYB  transcription factor superfamily (289); RNA biosynthesis > transcriptional regulation > transcription factor (Trihelix) (47); RNA biosynthesis > transcriptional regulation > transcription factor (TUB) (18); RNA biosynthesis > transcriptional regulation > WRKY transcription factor activity (112); RNA biosynthesis > transcriptional regulation > transcription factor (ARR-B) (19); RNA biosynthesis > transcriptional regulation > transcription factor (AS2/LOB) (57); RNA biosynthesis > transcriptional regulation > transcription factor (ARID) (6); RNA biosynthesis > transcriptional regulation > transcription factor (CAMTA) (13); RNA biosynthesis > transcriptional regulation > transcription factor (ELF3) (4); RNA biosynthesis > transcriptional regulation > transcription factor (GeBP) (10); RNA biosynthesis > transcriptional regulation > transcription factor (PHD) (8); RNA biosynthesis > transcriptional regulation > Homeobox  transcription factor superfamily (155); RNA biosynthesis > transcriptional regulation > transcription factor (bHLH) (204); RNA biosynthesis > transcriptional regulation > transcription factor (S1Fa) (3); RNA biosynthesis > transcriptional regulation > transcription factor (BBR/BPC) (7); RNA biosynthesis > transcriptional regulation > transcription factor (BSD) (9); RNA biosynthesis > transcriptional regulation > transcription factor (VOZ) (3); RNA biosynthesis > transcriptional regulation > transcription factor (OFP) (31); RNA biosynthesis > transcriptional regulation > phosphatase-type transcription factor (DBP) (11); RNA biosynthesis > transcriptional regulation > transcription factor (BZR) (11); RNA biosynthesis > transcriptional regulation > transcription factor (LFY) (1); RNA biosynthesis > transcriptional regulation > transcription factor (LIM) (15); RNA biosynthesis > transcriptional regulation > bZIP  transcription factor superfamily (98); RNA biosynthesis > transcriptional regulation > transcription factor (PLATZ) (18); RNA biosynthesis > transcriptional regulation > transcription factor (ULT) (3); RNA biosynthesis > transcriptional regulation > transcription factor (TIFY) (15); RNA biosynthesis > transcriptional regulation > transcription factor (FRS/FRF) (36); RNA biosynthesis > transcriptional regulation > transcription factor (SRS) (6); RNA biosynthesis > transcriptional regulation > transcription factor (SAP) (1); RNA biosynthesis > transcriptional regulation > transcription factor (HUA2) (4); RNA biosynthesis > transcriptional regulation > transcription factor (DPB3) (3); RNA biosynthesis > transcriptional regulation > NF-Y transcription factor complex (39); RNA biosynthesis > transcriptional regulation > B3  transcription factor superfamily (71); RNA biosynthesis > transcriptional regulation > GRF-GIF transcription factor complex (23); RNA biosynthesis > transcriptional regulation > transcriptional repression (47); RNA biosynthesis > transcriptional regulation > transcriptional co-activator (BET/GTE) (17); RNA biosynthesis > transcriptional regulation > transcriptional co-activator (P15) (4); RNA biosynthesis > transcriptional regulation > transcriptional co-regulator (Pirin) (4); RNA biosynthesis > transcriptional regulation > NIN-like  transcription factor superfamily (13); RNA biosynthesis > transcriptional regulation > AP2/ERF  transcription factor superfamily (196); RNA biosynthesis > transcriptional regulation > AHL transcription factor superfamily (35); RNA biosynthesis > transcriptional regulation > transcription factor (TCX/CPP) (7)

RNA biosynthesis > transcriptional regulation > transcription factor (AS2/LOB), continued:
TAR636G2124, TAR636G2374, TAR636G2846, TAR636G2899, TAR636G2964, TAR636G3211, TAR636G3523

RNA biosynthesis > transcriptional regulation > transcription factor (ARID) (6):
TAR376G1057, TAR625G0279, TAR628G1369, TAR629G1697, TAR633G0182, TAR636G0722

RNA biosynthesis > transcriptional regulation > transcription factor (CAMTA) (13):
TAR362G0770 TAR362G1226 TAR365G0149 TAR365G0600 TAR365G1256 TAR374G0712 TAR376G0883 TAR589G0001 TAR622G0386 TAR627G0525 TAR628G1527 TAR633G0684 TAR636G1649

RNA biosynthesis > transcriptional regulation > transcription factor (ELF3) (4):
- TAR626G1173
- TAR383G0578
- TAR626G0962
- TAR636G1463

RNA biosynthesis > transcriptional regulation > transcription factor (GeBP) (10):
TAR627G0243 TAR636G2519 TAR509G0002 TAR365G0257 TAR629G0942 TAR633G0559 TAR629G2738 TAR633G1436 TAR629G2748 TAR629G1851

RNA biosynthesis > transcriptional regulation > transcription factor (PHD) (8):
TAR069G0001, TAR371G0619, TAR381G0430, TAR381G0575, TAR623G0291, TAR623G0760, TAR629G3084, TAR633G1314

RNA biosynthesis > transcriptional regulation > Homeobox  transcription factor superfamily (155):
TAR008G0001, TAR093G0002, TAR244G0001, TAR362G0158, TAR362G0303, TAR365G0123, TAR365G1186, TAR365G1187, TAR369G0286, TAR369G0457, TAR369G0650, TAR369G0902, TAR371G0081, TAR371G0267, TAR371G0327, TAR371G1003, TAR371G1154, TAR374G0218, TAR374G0286, TAR374G0465, TAR374G0535, TAR374G0954, TAR374G1120, TAR374G1201, TAR374G1202,
TAR374G1486, TAR374G1529, TAR374G1628, TAR374G1654, TAR374G1705, TAR375G0348, TAR375G0351, TAR375G0426, TAR375G0440, TAR375G0724, TAR376G0176, TAR376G0217, TAR376G0374, TAR376G0391, TAR376G0473, TAR376G0674, TAR376G0740, TAR376G0831, TAR376G0859, TAR376G1040, TAR381G0085, TAR381G0531, TAR381G0572, TAR381G0648, TAR381G0684,
TAR381G0939, TAR381G1140, TAR381G1190, TAR381G1208, TAR381G1392, TAR381G1520, TAR383G0162, TAR383G0210, TAR383G0568, TAR383G0682, TAR383G0776, TAR418G0004, TAR481G0003, TAR582G0002, TAR614G0001, TAR622G0325, TAR622G0376, TAR622G0484, TAR622G0700, TAR622G0740, TAR622G1075, TAR623G0058, TAR623G0156, TAR623G0295, TAR623G0315,
TAR623G0517, TAR623G0599, TAR623G1075, TAR623G1266, TAR624G0099, TAR624G0486, TAR624G0689, TAR624G0764, TAR624G0956, TAR624G1100, TAR625G0303, TAR625G0821, TAR625G0840, TAR625G0905, TAR625G1463, TAR625G1472, TAR625G1507, TAR626G0836, TAR626G0978, TAR626G1020, TAR626G1112, TAR626G1231, TAR626G1241, TAR626G1546, TAR626G1567,
TAR626G1880, TAR626G1914, TAR627G0682, TAR627G0893, TAR627G1055, TAR628G0189, TAR628G0236, TAR628G0701, TAR628G0812, TAR628G0931, TAR628G1053, TAR628G1121, TAR628G1242, TAR628G1539, TAR628G1741, TAR629G0215, TAR629G1086, TAR629G1220, TAR629G1267, TAR629G1406, TAR629G1570, TAR629G1698, TAR629G1753, TAR629G1858, TAR629G1986,
TAR629G2078, TAR629G2287, TAR629G2451, TAR629G2817, TAR629G2941, TAR629G3060, TAR629G3390, TAR633G0005, TAR633G0071, TAR633G0095, TAR633G0100, TAR633G0969, TAR633G1087, TAR633G1368, TAR633G1653, TAR633G2220, TAR633G2458, TAR633G2565, TAR633G2609, TAR636G0326, TAR636G0450, TAR636G0657, TAR636G0981, TAR636G1256, TAR636G1571,
TAR636G1949, TAR636G2036, TAR636G2500, TAR636G2671, TAR636G2909

RNA biosynthesis > transcriptional regulation > transcription factor (bHLH) (204):
TAR636G3424, TAR381G1695, TAR376G0937, TAR371G0024, TAR625G1261, TAR376G0456, TAR381G1653, TAR362G0990, TAR369G0871, TAR381G1240, TAR623G1219, TAR307G0004, TAR629G3440, TAR626G0892, TAR365G0065, TAR365G0907, TAR271G0008, TAR371G0987, TAR629G0914, TAR628G0902, TAR365G0889, TAR362G0442, TAR622G0078, TAR622G0808, TAR636G3314,
TAR629G3280, TAR628G0401, TAR633G1048, TAR381G1250, TAR629G0415, TAR627G0737, TAR624G1103, TAR636G2769, TAR383G0928, TAR623G0359, TAR381G1205, TAR365G1147, TAR633G1458, TAR376G0520, TAR622G0055, TAR629G2382, TAR625G1060, TAR628G1091, TAR371G0854, TAR636G1916, TAR369G0781, TAR622G0611, TAR374G0528, TAR629G0313, TAR622G0229,
TAR626G0250, TAR624G0907, TAR625G0218, TAR381G0228, TAR625G1117, TAR629G0869, TAR365G0119, TAR624G0785, TAR625G0050, TAR375G0580, TAR381G1059, TAR371G0790, TAR381G0617, TAR376G1164, TAR383G0103, TAR374G0156, TAR365G0648, TAR625G0362, TAR383G0331, TAR629G2154, TAR623G1782, TAR374G1186, TAR629G1145, TAR629G1074, TAR629G2644,
TAR628G0026, TAR376G0504, TAR623G1096, TAR629G2444, TAR633G2779, TAR362G1325, TAR381G1269, TAR381G0866, TAR636G0953, TAR629G2668, TAR376G1226, TAR633G0426, TAR629G2212, TAR628G1174, TAR369G0050, TAR625G0539, TAR625G0948, TAR369G0121, TAR629G0867, TAR376G0747, TAR629G1367, TAR375G0719, TAR636G2304, TAR369G0874, TAR365G1241,
TAR628G0521, TAR626G1768, TAR375G0001, TAR365G0615, TAR376G0452, TAR381G1650, TAR625G0514, TAR629G0335, TAR371G0797, TAR376G0783, TAR374G1544, TAR362G0692, TAR629G0361, TAR636G1497, TAR629G0461, TAR371G0496, TAR636G0002, TAR622G0965, TAR625G0029, TAR381G1681, TAR376G0899, TAR383G0901, TAR636G2080, TAR629G3476, TAR623G1743,
TAR625G0194, TAR369G0819, TAR365G0366, TAR628G0200, TAR636G0825, TAR622G0937, TAR629G2467, TAR376G0525, TAR629G2478, TAR623G0825, TAR627G1112, TAR371G0366, TAR375G0716, TAR633G0207, TAR626G0275, TAR636G0752, TAR625G1180, TAR362G0297, TAR633G1497, TAR383G0052, TAR626G1440, TAR374G1338, TAR636G0516, TAR365G0349, TAR624G0908,
TAR362G0129, TAR628G0710, TAR362G1145, TAR629G1081, TAR628G1693, TAR381G0350, TAR629G1767, TAR376G1109, TAR629G1325, TAR381G0128, TAR375G0655, TAR369G1011, TAR633G1715, TAR622G1318, TAR622G1366, TAR633G1194, TAR624G0558, TAR628G1560, TAR629G2498, TAR376G0856, TAR636G2640, TAR362G0965, TAR101G0004, TAR625G1505, TAR636G0814,
TAR374G1494, TAR633G2277, TAR623G0922, TAR365G0268, TAR624G1067, TAR369G0583, TAR622G1396, TAR362G0180, TAR374G1509, TAR627G0795, TAR626G1124, TAR628G1056, TAR636G2369, TAR633G1114, TAR381G0838, TAR628G1537, TAR622G1239, TAR633G1563, TAR371G0408, TAR383G0713, TAR623G1104, TAR636G1973, TAR633G0828, TAR628G1704, TAR633G0916,
TAR374G0488, TAR381G1052, TAR633G2530, TAR400G0002

RNA biosynthesis > transcriptional regulation > transcription factor (S1Fa) (3):
TAR369G0518, TAR623G1327, TAR633G2048

RNA biosynthesis > transcriptional regulation > transcription factor (BBR/BPC) (7):
- TAR371G0833
- TAR374G0789
- TAR376G1144
- TAR381G1604
- TAR622G0343
- TAR625G0325
- TAR629G1809

RNA biosynthesis > transcriptional regulation > transcription factor (BSD) (9):
TAR362G1114, TAR365G0050, TAR376G0998, TAR383G0276, TAR625G0095, TAR628G1732, TAR629G3389, TAR633G1787, TAR636G0826

RNA biosynthesis > transcriptional regulation > transcription factor (VOZ) (3):
TAR629G1094 TAR627G0853 TAR627G0182

RNA biosynthesis > transcriptional regulation > transcription factor (OFP) (31):
TAR362G0362, TAR365G1168, TAR369G0038, TAR369G0145, TAR369G0195, TAR374G0067, TAR375G0078, TAR376G0096, TAR383G0214, TAR383G0966, TAR623G0951, TAR623G1614, TAR623G1774, TAR624G0530, TAR624G1350, TAR624G1392, TAR626G0249, TAR626G1675, TAR627G0369, TAR628G1031, TAR628G1738, TAR629G2263, TAR633G0008, TAR633G0366, TAR633G0869,
TAR633G1357, TAR633G2027, TAR633G2146, TAR636G0381, TAR636G1241, TAR636G1824

RNA biosynthesis > transcriptional regulation > phosphatase-type transcription factor (DBP) (11):
TAR636G3256, TAR625G1495, TAR633G0398, TAR434G0001, TAR633G1800, TAR625G0723, TAR636G0246, TAR625G1250, TAR628G0166, TAR362G0700, TAR376G0369

RNA biosynthesis > transcriptional regulation > transcription factor (BZR) (11):
TAR375G0443, TAR376G0944, TAR381G0621, TAR521G0004, TAR624G0919, TAR626G0414, TAR626G1155, TAR627G0206, TAR628G0677, TAR629G1465, TAR629G2121

RNA biosynthesis > transcriptional regulation > transcription factor (LFY) (1):
TAR374G0192

RNA biosynthesis > transcriptional regulation > transcription factor (LIM) (15):
- TAR633G0619
- TAR376G0251
- TAR622G1308
- TAR374G1388
- TAR381G0042
- TAR629G2347
- TAR636G1442
- TAR371G0291
- TAR362G0577
- TAR369G0421
- TAR622G0723
- TAR625G0104
- TAR375G0899
- TAR374G1572
- TAR381G1289

RNA biosynthesis > transcriptional regulation > bZIP  transcription factor superfamily (98):
- TAR376G0712
- TAR622G0525
- TAR626G1972
- TAR628G0829
- TAR623G0597
- TAR636G2627
- TAR625G0734
- TAR362G1027
- TAR633G1959
- TAR636G2818
- TAR622G0833
- TAR371G0672
- TAR633G1863
- TAR381G1439
- TAR625G0280
- TAR625G1330
- TAR636G1191
- TAR628G0336
- TAR381G1037
- TAR624G0577
- TAR374G1296
- TAR624G0843
- TAR376G0969
- TAR369G0506
- TAR636G0864
- TAR633G2455
- TAR626G0278
- TAR624G1056
- TAR628G1582
- TAR629G0533
- TAR623G0330
- TAR633G1994
- TAR365G0470
- TAR381G0427
- TAR623G0042
- TAR636G0022
- TAR628G1544
- TAR636G3275
- TAR383G0122
- TAR369G0758
- TAR365G0994
- TAR636G1887
- TAR628G1529
- TAR381G1105
- TAR625G1363
- TAR629G0874
- TAR628G0699
- TAR381G0633
- TAR625G0688
- TAR625G0164
- TAR625G0644
- TAR376G1084
- TAR636G2058
- TAR624G1448
- TAR371G0899
- TAR625G0297
- TAR362G0901
- TAR625G0976
- TAR376G0650
- TAR365G0662
- TAR624G0475
- TAR625G1406
- TAR627G1007
- TAR366G0001
- TAR623G0580
- TAR628G0213
- TAR369G0074
- TAR381G0656
- TAR633G1346
- TAR633G0874
- TAR375G0177
- TAR376G0010
- TAR633G0740
- TAR628G1708
- TAR633G1290
- TAR381G0354
- TAR381G0951
- TAR628G1392
- TAR362G0578
- TAR629G1005
- TAR636G1510
- TAR626G1392
- TAR629G1385
- TAR636G0139
- TAR628G0503
- TAR628G0141
- TAR636G1432
- TAR381G0657
- TAR369G1017
- TAR623G0586
- TAR636G2766
- TAR381G0238
- TAR633G1404
- TAR627G0822
- TAR629G2538
- TAR383G0844
- TAR369G0335
- TAR623G1246

RNA biosynthesis > transcriptional regulation > transcription factor (PLATZ) (18):
TAR374G0402, TAR374G0416, TAR374G0452, TAR375G0982, TAR375G1108, TAR622G0203, TAR622G0393, TAR625G0480, TAR625G0684, TAR625G1258, TAR627G0988, TAR629G2187, TAR629G2556, TAR629G3530, TAR633G2787, TAR636G2063, TAR636G2578, TAR636G3667

RNA biosynthesis > transcriptional regulation > transcription factor (ULT) (3):
- TAR597G0004
- TAR626G0871
- TAR624G0452

RNA biosynthesis > transcriptional regulation > transcription factor (TIFY) (15):
TAR624G0146, TAR488G0001, TAR362G0460, TAR371G1067, TAR626G1320, TAR626G1845, TAR622G0521, TAR636G0300, TAR383G0458, TAR622G0175, TAR629G1897, TAR374G0139, TAR691G0001, TAR626G0560, TAR624G0161

RNA biosynthesis > transcriptional regulation > transcription factor (FRS/FRF) (36):
- TAR035G0002
- TAR075G0004
- TAR075G0005
- TAR194G0001
- TAR245G0006
- TAR255G0002
- TAR340G0001
- TAR340G0002
- TAR362G0325
- TAR362G0617
- TAR362G1348
- TAR365G0576
- TAR365G0744
- TAR369G0357
- TAR371G0903
- TAR376G0491
- TAR376G0517
- TAR483G0002
- TAR485G0006
- TAR486G0006
- TAR511G0003
- TAR515G0003
- TAR515G0006
- TAR515G0007
- TAR540G0001
- TAR624G1384
- TAR627G0501
- TAR629G1531
- TAR633G0535
- TAR633G0558
- TAR633G1461
- TAR633G1868
- TAR636G0377
- TAR636G1785
- TAR636G2452
- TAR636G3451

RNA biosynthesis > transcriptional regulation > transcription factor (SRS) (6):
TAR369G0644 TAR376G0411 TAR381G1719 TAR623G1210 TAR625G1372 TAR628G0913

RNA biosynthesis > transcriptional regulation > transcription factor (SAP) (1):
TAR629G3088

RNA biosynthesis > transcriptional regulation > transcription factor (HUA2) (4):
- TAR371G1075
- TAR633G2578
- TAR629G2509
- TAR362G0640

RNA biosynthesis > transcriptional regulation > transcription factor (DPB3) (3):
- TAR381G0854
- TAR633G1504
- TAR636G0495

RNA biosynthesis > transcriptional regulation > NF-Y transcription factor complex (39):
TAR636G2346, TAR636G1067, TAR374G0980, TAR367G0004, TAR636G3070, TAR626G1078, TAR633G0099, TAR625G1535, TAR633G2356, TAR626G0411, TAR624G0895, TAR383G0575, TAR623G1120, TAR362G0975, TAR374G0672, TAR629G0558, TAR629G1704, TAR633G2714, TAR362G0302, TAR622G0989, TAR636G0164, TAR369G0422, TAR626G1322, TAR624G0492, TAR369G0774,
TAR633G2183, TAR365G0340, TAR629G3062, TAR633G0573, TAR624G1448, TAR375G1131, TAR369G0405, TAR624G0669, TAR623G1048, TAR624G1417, TAR626G0327, TAR627G0141, TAR629G0626, TAR365G0249

RNA biosynthesis > transcriptional regulation > B3  transcription factor superfamily (71):
TAR374G1251 TAR633G0539 TAR629G2310 TAR374G1468 TAR569G0001 TAR371G1125 TAR375G0152 TAR381G0125 TAR628G1075 TAR633G2285 TAR376G0237 TAR374G1627 TAR629G2842 TAR624G0499 TAR625G0462 TAR081G0002 TAR625G0794 TAR374G0219 TAR374G1505 TAR375G0070 TAR622G0971 TAR633G0867 TAR623G1145 TAR374G0856 TAR362G0407
TAR628G1072 TAR628G1487 TAR626G0198 TAR376G1209 TAR633G2805 TAR636G1613 TAR633G2587 TAR626G1889 TAR468G0010 TAR636G1388 TAR381G0462 TAR624G0312 TAR623G1234 TAR374G0415 TAR627G1123 TAR636G2942 TAR636G3181 TAR381G1492 TAR636G1235 TAR629G2329 TAR369G0051 TAR383G0590 TAR383G0470 TAR374G0438 TAR633G1393
TAR624G0569 TAR627G0399 TAR374G0272 TAR629G1552 TAR629G0258 TAR371G0700 TAR381G0288 TAR629G2774 TAR628G1113 TAR625G0915 TAR374G0637 TAR628G0850 TAR374G0857 TAR369G0812 TAR622G0979 TAR375G0482 TAR627G1167 TAR362G1039 TAR629G1895 TAR629G1512 TAR371G0315

RNA biosynthesis > transcriptional regulation > GRF-GIF transcription factor complex (23):
TAR633G0935, TAR624G0216, TAR629G0608, TAR636G1015, TAR636G3277, TAR633G1765, TAR362G1134, TAR633G1342, TAR636G1213, TAR625G1492, TAR629G2759, TAR636G1689, TAR376G0980, TAR628G0197, TAR374G0533, TAR633G1156, TAR406G0006, TAR365G1012, TAR381G1136, TAR636G0954, TAR624G1223, TAR629G1540, TAR375G0866

RNA biosynthesis > transcriptional regulation > transcriptional repression (47):
- TAR316G0002
- TAR362G0084
- TAR362G0460
- TAR362G1251
- TAR365G0060
- TAR365G0494
- TAR374G0104
- TAR374G0748
- TAR374G0953
- TAR375G0307
- TAR381G1233
- TAR383G0556
- TAR383G0745
- TAR383G0828
- TAR383G0842
- TAR383G0916
- TAR383G0983
- TAR624G1421
- TAR625G0142
- TAR625G0987
- TAR625G1326
- TAR626G0227
- TAR626G0262
- TAR626G0447
- TAR626G0659
- TAR626G1454
- TAR626G1578
- TAR626G1648
- TAR627G0756
- TAR627G0886
- TAR628G0144
- TAR629G0423
- TAR629G1657
- TAR629G1730
- TAR629G2686
- TAR633G1606
- TAR636G0062
- TAR636G0217
- TAR636G0232
- TAR636G0333
- TAR636G1371
- TAR636G1503
- TAR636G1964
- TAR636G2633
- TAR636G2646
- TAR636G2793
- TAR636G3033

RNA biosynthesis > transcriptional regulation > transcriptional co-activator (BET/GTE) (17):
- TAR633G1495
- TAR622G0764
- TAR622G1341
- TAR629G3391
- TAR628G1309
- TAR381G0068
- TAR629G0035
- TAR629G1423
- TAR627G0342
- TAR626G1669
- TAR374G0074
- TAR376G0749
- TAR636G0998
- TAR626G1926
- TAR625G1523
- TAR623G0087
- TAR381G1197

RNA biosynthesis > transcriptional regulation > transcriptional co-activator (P15) (4):
- TAR628G0709
- TAR629G1262
- TAR375G1146
- TAR376G0469

RNA biosynthesis > transcriptional regulation > transcriptional co-regulator (Pirin) (4):
TAR362G0674 TAR626G1148 TAR626G1867 TAR633G1244

RNA biosynthesis > transcriptional regulation > NIN-like  transcription factor superfamily (13):
TAR633G0255, TAR362G0492, TAR633G1967, TAR629G0003, TAR375G0327, TAR628G0916, TAR376G0326, TAR381G0015, TAR628G0852, TAR376G0518, TAR622G1447, TAR624G0076, TAR628G1109

RNA biosynthesis > transcriptional regulation > AP2/ERF  transcription factor superfamily (196):
TAR003G0009, TAR024G0002, TAR102G0004, TAR131G0005, TAR283G0001, TAR284G0001, TAR362G0171, TAR362G0687, TAR362G0701, TAR362G0716, TAR362G0741, TAR362G0855, TAR362G1034, TAR362G1175, TAR365G0080, TAR365G0411, TAR365G0761, TAR365G0827, TAR365G0974, TAR365G1100, TAR365G1178, TAR369G0218, TAR369G0269, TAR369G0403, TAR369G0489,
TAR369G0541, TAR371G0049, TAR371G0284, TAR371G0315, TAR371G0329, TAR371G0748, TAR371G0755, TAR371G1146, TAR374G0005, TAR374G0230, TAR374G0239, TAR374G0272, TAR374G0315, TAR374G0332, TAR374G0492, TAR374G0708, TAR374G0875, TAR374G0948, TAR374G1231, TAR374G1453, TAR374G1564, TAR374G1730, TAR375G0117, TAR375G0296, TAR375G0369,
TAR375G0395, TAR375G0482, TAR375G0584, TAR375G0615, TAR375G0738, TAR375G0867, TAR375G0938, TAR375G1021, TAR375G1077, TAR375G1156, TAR376G0008, TAR376G0031, TAR376G0201, TAR376G0226, TAR376G0265, TAR376G0543, TAR376G0827, TAR376G0947, TAR381G0041, TAR381G0413, TAR381G0642, TAR381G0918, TAR381G0989, TAR381G1030, TAR381G1046,
TAR381G1482, TAR381G1536, TAR381G1714, TAR383G0289, TAR383G0719, TAR383G0807, TAR383G0868, TAR383G1080, TAR468G0007, TAR622G0351, TAR622G0432, TAR622G0640, TAR622G0911, TAR622G1097, TAR622G1395, TAR623G0095, TAR623G0606, TAR623G0672, TAR623G1013, TAR623G1691, TAR623G1723, TAR623G1753, TAR624G0096, TAR624G0122, TAR624G0450,
TAR624G0613, TAR624G0995, TAR624G1094, TAR624G1334, TAR625G0259, TAR625G0445, TAR625G0484, TAR625G0681, TAR625G0998, TAR625G1412, TAR625G1419, TAR626G0289, TAR626G0593, TAR626G0716, TAR626G0754, TAR626G0774, TAR626G1159, TAR626G1216, TAR626G1439, TAR626G1668, TAR626G1860, TAR626G1863, TAR626G1888, TAR626G1944, TAR627G0231,
TAR627G0252, TAR627G0411, TAR627G0675, TAR627G0740, TAR627G0897, TAR628G0091, TAR628G0379, TAR628G0777, TAR628G1355, TAR628G1427, TAR628G1550, TAR628G1578, TAR628G1625, TAR628G1675, TAR629G0028, TAR629G0080, TAR629G0609, TAR629G0813, TAR629G1026, TAR629G1269, TAR629G1279, TAR629G1402, TAR629G1512, TAR629G1777, TAR629G1795,
TAR629G2011, TAR629G2118, TAR629G2149, TAR629G2339, TAR629G2500, TAR629G2827, TAR629G3211, TAR629G3461, TAR633G0138, TAR633G0244, TAR633G0283, TAR633G0380, TAR633G0779, TAR633G1162, TAR633G1317, TAR633G1382, TAR633G1406, TAR633G1483, TAR633G2276, TAR633G2562, TAR633G2784, TAR633G2801, TAR636G0170, TAR636G0276, TAR636G0403,
TAR636G0441, TAR636G0487, TAR636G0513, TAR636G0514, TAR636G0520, TAR636G1026, TAR636G1496, TAR636G1594, TAR636G1597, TAR636G1659, TAR636G2209, TAR636G2340, TAR636G2445, TAR636G2631, TAR636G2874, TAR636G3053, TAR636G3154, TAR636G3181, TAR636G3561, TAR636G3633, TAR656G0003

RNA biosynthesis > transcriptional regulation > AHL transcription factor superfamily (35):
TAR374G1224, TAR628G0674, TAR415G0001, TAR375G0223, TAR374G0895, TAR375G0829, TAR064G0001, TAR636G0791, TAR572G0002, TAR629G2535, TAR623G0244, TAR365G0884, TAR376G0027, TAR375G1054, TAR636G2218, TAR633G2065, TAR623G0303, TAR362G0480, TAR629G1187, TAR376G0427, TAR627G0111, TAR375G0995, TAR375G0962, TAR376G0766, TAR633G1982,
TAR636G1270, TAR362G1281, TAR369G0573, TAR636G0098, TAR381G1455, TAR633G0955, TAR374G0387, TAR628G0911, TAR636G0060, TAR381G0576

RNA biosynthesis > transcriptional regulation > transcription factor (TCX/CPP) (7):
TAR362G0329 TAR365G0419 TAR383G0343 TAR383G1052 TAR625G0494 TAR626G1043 TAR636G1673
